Regulon: ORGLA01G0225300 targets (part 1 of 2)
Species: Oryza glaberrima
Database: PlantRegMap

Genes with the motif in their promoter (1674):
EPlOGLG00000000762, EPlOGLG00000000778, EPlOGLG00000000784, EPlOGLG00000000801, EPlOGLG00000000956, EPlOGLG00000000957, EPlOGLG00000000959, EPlOGLG00000001069, EPlOGLG00000001124, EPlOGLG00000001299, EPlOGLG00000001325, EPlOGLG00000001355, EPlOGLG00000001365, EPlOGLG00000001408, EPlOGLG00000001470, EPlOGLG00000001481, EPlOGLG00000001508, EPlOGLG00000001516, EPlOGLG00000001535, EPlOGLG00000001553, EPlOGLG00000001571, EPlOGLG00000001649, EPlOGLG00000001682, EPlOGLG00000001734, EPlOGLG00000001759,
EPlOGLG00000001833, EPlOGLG00000001891, EPlOGLG00000001943, EPlOGLG00000001954, EPlOGLG00000002120, EPlOGLG00000002148, EPlOGLG00000002160, EPlOGLG00000002249, EPlOGLG00000002260, EPlOGLG00000002463, EPlOGLG00000002484, EPlOGLG00000002502, EPlOGLG00000002649, EPlOGLG00000002680, EPlOGLG00000002742, EPlOGLG00000002770, EPlOGLG00000002781, EPlOGLG00000002802, EPlOGLG00000002821, EPlOGLG00000002839, EPlOGLG00000002876, EPlOGLG00000002915, EPlOGLG00000002921, EPlOGLG00000002931, EPlOGLG00000002973,
EPlOGLG00000003061, EPlOGLG00000003066, EPlOGLG00000003241, EPlOGLG00000003249, EPlOGLG00000003280, EPlOGLG00000003488, EPlOGLG00000003569, EPlOGLG00000003590, EPlOGLG00000003604, EPlOGLG00000003647, EPlOGLG00000003678, EPlOGLG00000003693, EPlOGLG00000003894, EPlOGLG00000004027, EPlOGLG00000004039, EPlOGLG00000004142, EPlOGLG00000004158, EPlOGLG00000004265, EPlOGLG00000004352, EPlOGLG00000004356, EPlOGLG00000004404, EPlOGLG00000004425, EPlOGLG00000004436, EPlOGLG00000004524, EPlOGLG00000004580,
EPlOGLG00000004606, EPlOGLG00000004615, EPlOGLG00000004664, EPlOGLG00000004676, EPlOGLG00000004709, EPlOGLG00000004727, EPlOGLG00000004747, EPlOGLG00000004755, EPlOGLG00000004785, EPlOGLG00000004823, EPlOGLG00000004835, EPlOGLG00000004883, EPlOGLG00000004894, EPlOGLG00000004923, EPlOGLG00000004951, EPlOGLG00000005005, EPlOGLG00000005035, EPlOGLG00000005063, EPlOGLG00000005083, EPlOGLG00000005124, EPlOGLG00000005139, EPlOGLG00000005175, EPlOGLG00000005182, EPlOGLG00000005219, EPlOGLG00000005221,
EPlOGLG00000005268, EPlOGLG00000005289, EPlOGLG00000005342, EPlOGLG00000005427, EPlOGLG00000005482, EPlOGLG00000005484, EPlOGLG00000005490, EPlOGLG00000005496, EPlOGLG00000005497, EPlOGLG00000005686, EPlOGLG00000005729, EPlOGLG00000005797, EPlOGLG00000005833, EPlOGLG00000005871, EPlOGLG00000005927, EPlOGLG00000005929, EPlOGLG00000005944, EPlOGLG00000005984, EPlOGLG00000005999, EPlOGLG00000006026, EPlOGLG00000006032, EPlOGLG00000006037, EPlOGLG00000006057, EPlOGLG00000006186, EPlOGLG00000006236,
EPlOGLG00000006257, EPlOGLG00000006262, EPlOGLG00000006413, EPlOGLG00000006476, EPlOGLG00000006507, EPlOGLG00000006570, EPlOGLG00000006586, EPlOGLG00000006694, EPlOGLG00000006741, EPlOGLG00000006802, EPlOGLG00000006840, EPlOGLG00000006857, EPlOGLG00000006859, EPlOGLG00000006865, EPlOGLG00000006951, EPlOGLG00000007186, EPlOGLG00000007194, EPlOGLG00000007234, EPlOGLG00000007241, EPlOGLG00000007372, EPlOGLG00000007401, EPlOGLG00000007450, EPlOGLG00000007451, EPlOGLG00000007555, EPlOGLG00000007607,
EPlOGLG00000007615, EPlOGLG00000007619, EPlOGLG00000007621, EPlOGLG00000007641, EPlOGLG00000007676, EPlOGLG00000007688, EPlOGLG00000007703, EPlOGLG00000007793, EPlOGLG00000007870, EPlOGLG00000007898, EPlOGLG00000007909, EPlOGLG00000007989, EPlOGLG00000008040, EPlOGLG00000008121, EPlOGLG00000008123, EPlOGLG00000008137, EPlOGLG00000008157, EPlOGLG00000008178, EPlOGLG00000008191, EPlOGLG00000008205, EPlOGLG00000008220, EPlOGLG00000008236, EPlOGLG00000008255, EPlOGLG00000008281, EPlOGLG00000008373,
EPlOGLG00000008433, EPlOGLG00000008442, EPlOGLG00000008465, EPlOGLG00000008505, EPlOGLG00000008513, EPlOGLG00000008574, EPlOGLG00000008594, EPlOGLG00000008607, EPlOGLG00000008626, EPlOGLG00000008657, EPlOGLG00000008710, EPlOGLG00000008784, EPlOGLG00000008835, EPlOGLG00000008844, EPlOGLG00000008865, EPlOGLG00000008904, EPlOGLG00000008918, EPlOGLG00000009049, EPlOGLG00000009072, EPlOGLG00000009113, EPlOGLG00000009154, EPlOGLG00000009185, EPlOGLG00000009186, EPlOGLG00000009243, EPlOGLG00000009264,
EPlOGLG00000009284, EPlOGLG00000009310, EPlOGLG00000009357, EPlOGLG00000009370, EPlOGLG00000009433, EPlOGLG00000009436, EPlOGLG00000009464, EPlOGLG00000009465, EPlOGLG00000009468, EPlOGLG00000009559, EPlOGLG00000009662, EPlOGLG00000009799, EPlOGLG00000009886, EPlOGLG00000009956, EPlOGLG00000009985, EPlOGLG00000010025, EPlOGLG00000010080, EPlOGLG00000010168, EPlOGLG00000010199, EPlOGLG00000010286, EPlOGLG00000010289, EPlOGLG00000010311, EPlOGLG00000010322, EPlOGLG00000010325, EPlOGLG00000010348,
EPlOGLG00000010355, EPlOGLG00000010370, EPlOGLG00000010376, EPlOGLG00000010377, EPlOGLG00000010396, EPlOGLG00000010404, EPlOGLG00000010409, EPlOGLG00000010417, EPlOGLG00000010418, EPlOGLG00000010455, EPlOGLG00000010465, EPlOGLG00000010488, EPlOGLG00000010544, EPlOGLG00000010611, EPlOGLG00000010636, EPlOGLG00000010655, EPlOGLG00000010657, EPlOGLG00000010668, EPlOGLG00000010731, EPlOGLG00000010778, EPlOGLG00000010792, EPlOGLG00000010798, EPlOGLG00000010830, EPlOGLG00000010852, EPlOGLG00000010892,
EPlOGLG00000010908, EPlOGLG00000010942, EPlOGLG00000011111, EPlOGLG00000011121, EPlOGLG00000011125, EPlOGLG00000011153, EPlOGLG00000011166, EPlOGLG00000011188, EPlOGLG00000011200, EPlOGLG00000011282, EPlOGLG00000011328, EPlOGLG00000011418, EPlOGLG00000011447, EPlOGLG00000011564, EPlOGLG00000011578, EPlOGLG00000011602, EPlOGLG00000011629, EPlOGLG00000011714, EPlOGLG00000011715, EPlOGLG00000011727, EPlOGLG00000011739, EPlOGLG00000011767, EPlOGLG00000011799, EPlOGLG00000011917, EPlOGLG00000011923,
EPlOGLG00000011947, EPlOGLG00000011958, EPlOGLG00000012085, EPlOGLG00000012100, EPlOGLG00000012113, EPlOGLG00000012122, EPlOGLG00000012189, EPlOGLG00000012202, EPlOGLG00000012264, EPlOGLG00000012420, EPlOGLG00000012445, EPlOGLG00000012458, EPlOGLG00000012494, EPlOGLG00000012508, EPlOGLG00000012637, EPlOGLG00000012721, EPlOGLG00000012754, EPlOGLG00000012817, EPlOGLG00000012835, EPlOGLG00000012855, EPlOGLG00000012860, EPlOGLG00000012930, EPlOGLG00000013077, EPlOGLG00000013101, EPlOGLG00000013150,
EPlOGLG00000013216, EPlOGLG00000013230, EPlOGLG00000013253, EPlOGLG00000013274, EPlOGLG00000013286, EPlOGLG00000013307, EPlOGLG00000013339, EPlOGLG00000013346, EPlOGLG00000013382, EPlOGLG00000013387, EPlOGLG00000013515, EPlOGLG00000013546, EPlOGLG00000013582, EPlOGLG00000013640, EPlOGLG00000013731, EPlOGLG00000013763, EPlOGLG00000013839, EPlOGLG00000013841, EPlOGLG00000013894, EPlOGLG00000013978, EPlOGLG00000014030, EPlOGLG00000014100, EPlOGLG00000014116, EPlOGLG00000014151, EPlOGLG00000014153,
EPlOGLG00000014206, EPlOGLG00000014245, EPlOGLG00000014282, EPlOGLG00000014325, EPlOGLG00000014338, EPlOGLG00000014354, EPlOGLG00000014355, EPlOGLG00000014408, EPlOGLG00000014417, EPlOGLG00000014419, EPlOGLG00000014435, EPlOGLG00000014445, EPlOGLG00000014475, EPlOGLG00000014490, EPlOGLG00000014515, EPlOGLG00000014518, EPlOGLG00000014539, EPlOGLG00000014579, EPlOGLG00000014595, EPlOGLG00000014628, EPlOGLG00000014677, EPlOGLG00000014710, EPlOGLG00000014721, EPlOGLG00000014733, EPlOGLG00000014740,
EPlOGLG00000014793, EPlOGLG00000014865, EPlOGLG00000014921, EPlOGLG00000014949, EPlOGLG00000014964, EPlOGLG00000015046, EPlOGLG00000015092, EPlOGLG00000015112, EPlOGLG00000015130, EPlOGLG00000015133, EPlOGLG00000015231, EPlOGLG00000015295, EPlOGLG00000015385, EPlOGLG00000015396, EPlOGLG00000015434, EPlOGLG00000015486, EPlOGLG00000015555, EPlOGLG00000015626, EPlOGLG00000015661, EPlOGLG00000015674, EPlOGLG00000015701, EPlOGLG00000015737, EPlOGLG00000015764, EPlOGLG00000015765, EPlOGLG00000015802,
EPlOGLG00000015884, EPlOGLG00000015900, EPlOGLG00000015945, EPlOGLG00000015997, EPlOGLG00000016084, EPlOGLG00000016105, EPlOGLG00000016152, EPlOGLG00000016187, EPlOGLG00000016338, EPlOGLG00000016384, EPlOGLG00000016564, EPlOGLG00000016584, EPlOGLG00000016608, EPlOGLG00000016609, EPlOGLG00000016639, EPlOGLG00000016690, EPlOGLG00000016691, EPlOGLG00000016721, EPlOGLG00000016775, EPlOGLG00000016833, EPlOGLG00000017078, EPlOGLG00000017111, EPlOGLG00000017182, EPlOGLG00000017194, EPlOGLG00000017250,
EPlOGLG00000017277, EPlOGLG00000017326, EPlOGLG00000017351, EPlOGLG00000017434, EPlOGLG00000017477, EPlOGLG00000017501, EPlOGLG00000017513, EPlOGLG00000017518, EPlOGLG00000017627, EPlOGLG00000017640, EPlOGLG00000017667, EPlOGLG00000017681, EPlOGLG00000017697, EPlOGLG00000017782, EPlOGLG00000017831, EPlOGLG00000017935, EPlOGLG00000017949, EPlOGLG00000017955, EPlOGLG00000018049, EPlOGLG00000018086, EPlOGLG00000018103, EPlOGLG00000018145, EPlOGLG00000018214, EPlOGLG00000018230, EPlOGLG00000018304,
EPlOGLG00000018323, EPlOGLG00000018367, EPlOGLG00000018420, EPlOGLG00000018431, EPlOGLG00000018446, EPlOGLG00000018457, EPlOGLG00000018522, EPlOGLG00000018562, EPlOGLG00000018613, EPlOGLG00000018831, EPlOGLG00000018855, EPlOGLG00000018857, EPlOGLG00000018936, EPlOGLG00000018967, EPlOGLG00000018982, EPlOGLG00000019041, EPlOGLG00000019059, EPlOGLG00000019084, EPlOGLG00000019232, EPlOGLG00000019233, EPlOGLG00000019267, EPlOGLG00000019310, EPlOGLG00000019316, EPlOGLG00000019362, EPlOGLG00000019389,
EPlOGLG00000019492, EPlOGLG00000019534, EPlOGLG00000019558, EPlOGLG00000019585, EPlOGLG00000019615, EPlOGLG00000019678, EPlOGLG00000019725, EPlOGLG00000019732, EPlOGLG00000019741, EPlOGLG00000019745, EPlOGLG00000019759, EPlOGLG00000019770, EPlOGLG00000019775, EPlOGLG00000019805, EPlOGLG00000019820, EPlOGLG00000019821, EPlOGLG00000019902, EPlOGLG00000020007, EPlOGLG00000020026, EPlOGLG00000020085, EPlOGLG00000020119, EPlOGLG00000020142, EPlOGLG00000020187, EPlOGLG00000020235, EPlOGLG00000020332,
EPlOGLG00000020398, EPlOGLG00000020445, EPlOGLG00000020446, EPlOGLG00000020515, EPlOGLG00000020516, EPlOGLG00000020517, EPlOGLG00000020522, EPlOGLG00000020524, EPlOGLG00000020526, EPlOGLG00000020527, EPlOGLG00000020539, EPlOGLG00000020579, EPlOGLG00000020641, EPlOGLG00000020728, EPlOGLG00000020821, EPlOGLG00000020825, EPlOGLG00000020836, EPlOGLG00000020880, EPlOGLG00000020923, EPlOGLG00000021071, EPlOGLG00000021082, EPlOGLG00000021161, EPlOGLG00000021177, EPlOGLG00000021219, EPlOGLG00000021231,
EPlOGLG00000021403, EPlOGLG00000021410, EPlOGLG00000021413, EPlOGLG00000021431, EPlOGLG00000021432, EPlOGLG00000021455, EPlOGLG00000021461, EPlOGLG00000021509, EPlOGLG00000021530, EPlOGLG00000021532, EPlOGLG00000021564, EPlOGLG00000021572, EPlOGLG00000021585, EPlOGLG00000021587, EPlOGLG00000021613, EPlOGLG00000021639, EPlOGLG00000021689, EPlOGLG00000021701, EPlOGLG00000021708, EPlOGLG00000021727, EPlOGLG00000021737, EPlOGLG00000021744, EPlOGLG00000021755, EPlOGLG00000021789, EPlOGLG00000021806,
EPlOGLG00000021819, EPlOGLG00000021875, EPlOGLG00000021961, EPlOGLG00000022003, EPlOGLG00000022009, EPlOGLG00000022020, EPlOGLG00000022047, EPlOGLG00000022059, EPlOGLG00000022089, EPlOGLG00000022097, EPlOGLG00000022107, EPlOGLG00000022118, EPlOGLG00000022146, EPlOGLG00000022169, EPlOGLG00000022202, EPlOGLG00000022234, EPlOGLG00000022270, EPlOGLG00000022294, EPlOGLG00000022307, EPlOGLG00000022383, EPlOGLG00000022462, EPlOGLG00000022522, EPlOGLG00000022530, EPlOGLG00000022534, EPlOGLG00000022594,
EPlOGLG00000022617, EPlOGLG00000022637, EPlOGLG00000022679, EPlOGLG00000022697, EPlOGLG00000022768, EPlOGLG00000022799, EPlOGLG00000022814, EPlOGLG00000022817, EPlOGLG00000022846, EPlOGLG00000022882, EPlOGLG00000022885, EPlOGLG00000022886, EPlOGLG00000022898, EPlOGLG00000022903, EPlOGLG00000022914, EPlOGLG00000023035, EPlOGLG00000023046, EPlOGLG00000023054, EPlOGLG00000023055, EPlOGLG00000023143, EPlOGLG00000023170, EPlOGLG00000023194, EPlOGLG00000023211, EPlOGLG00000023226, EPlOGLG00000023230,
EPlOGLG00000023302, EPlOGLG00000023384, EPlOGLG00000023391, EPlOGLG00000023421, EPlOGLG00000023434, EPlOGLG00000023448, EPlOGLG00000023472, EPlOGLG00000023577, EPlOGLG00000023610, EPlOGLG00000023641, EPlOGLG00000023656, EPlOGLG00000023731, EPlOGLG00000023757, EPlOGLG00000023760, EPlOGLG00000023773, EPlOGLG00000023796, EPlOGLG00000023823, EPlOGLG00000023840, EPlOGLG00000023903, EPlOGLG00000024038, EPlOGLG00000024058, EPlOGLG00000024098, EPlOGLG00000024101, EPlOGLG00000024103, EPlOGLG00000024121,
EPlOGLG00000024135, EPlOGLG00000024256, EPlOGLG00000024261, EPlOGLG00000024323, EPlOGLG00000024362, EPlOGLG00000024368, EPlOGLG00000024500, EPlOGLG00000024633, EPlOGLG00000024636, EPlOGLG00000024848, EPlOGLG00000024860, EPlOGLG00000024881, EPlOGLG00000024921, EPlOGLG00000024970, EPlOGLG00000025021, EPlOGLG00000025084, EPlOGLG00000025130, EPlOGLG00000025133, EPlOGLG00000025199, EPlOGLG00000025238, EPlOGLG00000025455, EPlOGLG00000025472, EPlOGLG00000025514, EPlOGLG00000025540, EPlOGLG00000025599,
EPlOGLG00000025658, EPlOGLG00000025679, EPlOGLG00000025696, EPlOGLG00000025746, EPlOGLG00000025762, EPlOGLG00000025800, EPlOGLG00000025823, EPlOGLG00000025868, EPlOGLG00000025922, EPlOGLG00000025935, EPlOGLG00000025951, EPlOGLG00000025993, EPlOGLG00000026003, EPlOGLG00000026025, EPlOGLG00000026063, EPlOGLG00000026067, EPlOGLG00000026083, EPlOGLG00000026114, EPlOGLG00000026117, EPlOGLG00000026129, EPlOGLG00000026323, EPlOGLG00000026336, EPlOGLG00000026450, EPlOGLG00000026459, EPlOGLG00000026469,
EPlOGLG00000026471, EPlOGLG00000026473, EPlOGLG00000026479, EPlOGLG00000026483, EPlOGLG00000026487, EPlOGLG00000026531, EPlOGLG00000026541, EPlOGLG00000026627, EPlOGLG00000026659, EPlOGLG00000026674, EPlOGLG00000026690, EPlOGLG00000026691, EPlOGLG00000026749, EPlOGLG00000026808, EPlOGLG00000026811, EPlOGLG00000026822, EPlOGLG00000026826, EPlOGLG00000026830, EPlOGLG00000026841, EPlOGLG00000026842, EPlOGLG00000026858, EPlOGLG00000026903, EPlOGLG00000026908, EPlOGLG00000026951, EPlOGLG00000026987,
EPlOGLG00000027021, EPlOGLG00000027038, EPlOGLG00000027072, EPlOGLG00000027111, EPlOGLG00000027135, EPlOGLG00000027161, EPlOGLG00000027181, EPlOGLG00000027268, EPlOGLG00000027307, EPlOGLG00000027316, EPlOGLG00000027317, EPlOGLG00000027334, EPlOGLG00000027337, EPlOGLG00000027367, EPlOGLG00000027425, EPlOGLG00000027476, EPlOGLG00000027502, EPlOGLG00000027529, EPlOGLG00000027578, EPlOGLG00000027607, EPlOGLG00000027667, EPlOGLG00000027730, EPlOGLG00000027740, EPlOGLG00000027753, EPlOGLG00000027758,
EPlOGLG00000027759, EPlOGLG00000027796, EPlOGLG00000027840, EPlOGLG00000027922, EPlOGLG00000027935, EPlOGLG00000028062, EPlOGLG00000028070, EPlOGLG00000028075, EPlOGLG00000028080, EPlOGLG00000028138, EPlOGLG00000028148, EPlOGLG00000028157, EPlOGLG00000028164, EPlOGLG00000028195, EPlOGLG00000028206, EPlOGLG00000028207, EPlOGLG00000028220, EPlOGLG00000028265, EPlOGLG00000028349, EPlOGLG00000028382, EPlOGLG00000028386, EPlOGLG00000028403, EPlOGLG00000028426, EPlOGLG00000028441, EPlOGLG00000028474,
EPlOGLG00000028506, EPlOGLG00000028539, EPlOGLG00000028551, EPlOGLG00000028581, EPlOGLG00000028660, EPlOGLG00000028664, EPlOGLG00000028719, EPlOGLG00000028767, EPlOGLG00000028773, EPlOGLG00000028892, EPlOGLG00000028924, EPlOGLG00000028949, EPlOGLG00000028981, EPlOGLG00000029045, EPlOGLG00000029097, EPlOGLG00000029121, EPlOGLG00000029128, EPlOGLG00000029129, EPlOGLG00000029249, EPlOGLG00000029348, EPlOGLG00000029371, EPlOGLG00000029374, EPlOGLG00000029383, EPlOGLG00000029695, EPlOGLG00000029696,
EPlOGLG00000029704, EPlOGLG00000029716, EPlOGLG00000029748, EPlOGLG00000029787, EPlOGLG00000029794, EPlOGLG00000029795, EPlOGLG00000029990, EPlOGLG00000030006, EPlOGLG00000030019, EPlOGLG00000030024, EPlOGLG00000030115, EPlOGLG00000030122, EPlOGLG00000030225, EPlOGLG00000030234, EPlOGLG00000030273, EPlOGLG00000030278, EPlOGLG00000030293, EPlOGLG00000030305, EPlOGLG00000030392, EPlOGLG00000030402, EPlOGLG00000030428, EPlOGLG00000030516, EPlOGLG00000030531, EPlOGLG00000030654, EPlOGLG00000030697,
EPlOGLG00000030702, EPlOGLG00000030781, EPlOGLG00000030866, EPlOGLG00000030914, EPlOGLG00000030918, EPlOGLG00000030919, EPlOGLG00000031017, EPlOGLG00000031039, EPlOGLG00000031050, EPlOGLG00000031116, EPlOGLG00000031122, EPlOGLG00000031238, EPlOGLG00000031243, EPlOGLG00000031257, EPlOGLG00000031279, EPlOGLG00000031382, EPlOGLG00000031553, EPlOGLG00000031601, EPlOGLG00000031652, EPlOGLG00000031670, EPlOGLG00000031682, EPlOGLG00000031757, EPlOGLG00000031795, EPlOGLG00000032034, EPlOGLG00000032085
